Glycogen biosynthesis in Rhodopseudomonas rhenobacensis

Class: Glycan biosynthesis. Proteins placed by automatic annotation (unreviewed entries).

Member: glucose-1-phosphate adenylyltransferase (EC 2.7.7.27). Genes: glgC (HNR60_004178, A0A7W8E1Z0)
  alpha-D-glucose 1-phosphate + ATP + H(+) = ADP-alpha-D-glucose + diphosphate [RHEA:12120]
Member: starch synthase (EC 2.4.1.21). Genes: glgA (HNR60_004177, A0A7W8E107)
  [(1->4)-alpha-D-glucosyl](n) + ADP-alpha-D-glucose = [(1->4)-alpha-D-glucosyl](n+1) + ADP + H(+) [RHEA:18189]
Other members. Genes: glgB (HNR60_003004, A0A7W7Z591)
